Triacylglycerol biosynthesis in Moraxella bovoculi 237

Class: Glycerolipid metabolism. Proteins placed by automatic annotation (unreviewed entries).

Member: diacylglycerol O-acyltransferase (EC 2.3.1.20). Genes: MBO_06878 (A0A066UBC3)
  an acyl-CoA + a 1,2-diacyl-sn-glycerol = a triacyl-sn-glycerol + CoA [RHEA:10868]
